L-alanine degradation via transaminase pathway in Nycticryphes semicollaris

Class: Amino-acid degradation. Proteins placed by automatic annotation (unreviewed entries).

Sub-pathway: pyruvate from L-alanine
Step 1 of 1: alanine transaminase (EC 2.6.1.2). Genes: Gpt2_0 (NYCSEM_R12694, A0A7L1HJU5), Gpt2_1 (NYCSEM_R14816, A0A7L1I3P9)
  L-alanine + 2-oxoglutarate = pyruvate + L-glutamate [RHEA:19453]
